Pathway: Cyanoamino acid metabolism - Candidatus Thioglobus autotrophicus
KEGG pathway tho00460
Organism: Candidatus Thioglobus autotrophicus (Prokaryotes > Bacteria > other Gammaproteobacteria > Thioglobus)
The steps and any description are KEGG's general ones. This genome's genes are matched to them by orthology.
Class: Metabolism > Metabolism of other amino acids

[Reactions]
- L-Asparagine => L-Aspartate. L-Asparagine + H2O <=> L-Aspartate + Ammonia (R00485, EC 3.5.1.1). Catalysed by L-asparaginase: SP60_05595.
- Glycine <=> L-Serine. 5,10-Methylenetetrahydrofolate + Glycine + H2O <=> Tetrahydrofolate + L-Serine (R00945, EC 2.1.2.1). Catalysed by glycine hydroxymethyltransferase: glyA (SP60_07220).
